FAD biosynthesis in Salipaludibacillus neizhouensis

Class: Cofactor biosynthesis. Proteins placed by automatic annotation (unreviewed entries).

Sub-pathway: FAD from FMN
Step 1 of 1: FAD synthase (EC 2.7.7.2); riboflavin kinase (EC 2.7.1.26). Genes: CR203_03090 (A0A3A9KE87)
  FMN + ATP + H(+) = FAD + diphosphate [RHEA:17237]
  riboflavin + ATP = FMN + ADP + H(+) [RHEA:14357]
